CMP-KDO biosynthesis II (from D-arabinose 5-phosphate)

Organism: Eragrostis tef
Source: Plant Reactome R-ETE-1119532; GO: purine deoxyribonucleotide biosynthetic process (GO:0009153)

Inferred computationally, by protein orthology, from the curated rice pathway; names of forms and residue numbers follow that pathway's proteins.

Parent pathway: Carbohydrate metabolism

Steps (the source gives no order):

Step 1: 2-dehydro-3-deoxyphosphooctonate aldolase
D-arabinose 5-phosphate + H2O + PEP => 3-deoxy-D-manno-octulosonate 8-P + Pi
Compartment: cytosol
Catalysed by: Homologues of 2-dehydro-3-deoxyphosphooctonate aldolase (LOC_OS12G10784.1), 3-deoxy-8-phosphooctulonate synthase activity (EC 2.5.1.55)
Where:
  D-arabinose 5-phosphate = aldehydo-D-arabinose 5-phosphate
  PEP = phosphonatoenolpyruvate
  3-deoxy-D-manno-octulosonate 8-P = 8-phospho-3-deoxy-D-manno-oct-2-ulosonic acid
  Homologues of 2-dehydro-3-deoxyphosphooctonate aldolase (LOC_OS12G10784.1) = any of Et_8A_057249, Et_8B_059632, Et_10B_002989

Step 2: 3-deoxy-manno-octulosonate cytidylyltransferase
3-deoxy-D-manno-octulosonate + CTP => CMP-3-deoxy-D-manno-octulosonate + PPi
Compartment: cytosol
Catalysed by: Homologues of 3-deoxy-manno-octulosonate cytidylyltransferase (LOC_OS05G48750.1), 3-deoxy-manno-octulosonate cytidylyltransferase activity (EC 2.7.7.38)
Where:
  3-deoxy-D-manno-octulosonate = keto-3-deoxy-D-manno-octulosonic acid
  CMP-3-deoxy-D-manno-octulosonate = CMP-3-deoxy-alpha-D-manno-octulosonic acid
  Homologues of 3-deoxy-manno-octulosonate cytidylyltransferase (LOC_OS05G48750.1) = any of Et_9B_064918, Et_9A_062370

Members (5): Et_10B_002989, Et_8A_057249, Et_8B_059632, Et_9A_062370, Et_9B_064918